# RNA processing > organelle machinery > RNA modification > C-to-U RNA editing > PPR-type RNA editing factor activities > RNA editing factor (CLB19)

Organism: Solanum lycopersicum
Source: MapMan bin assignment (MapMan store resource 539)

Genes assigned to this bin (1):
- LOC101256843 (pentatricopeptide repeat-containing protein)

Identifier: 16.6.2.2.4.41
Parent bin: RNA processing > organelle machinery > RNA modification > C-to-U RNA editing > PPR-type RNA editing factor activities
